# Protein modification > cysteine disulfide formation > chloroplast

Organism: Eucalyptus grandis
Source: MapMan bin assignment (PLAZA 5.0)

Protein modification > cysteine disulfide formation > chloroplast > thiol-disulfide oxidoreductase (LTO1) (1):
LOC104422808

Protein modification > cysteine disulfide formation > chloroplast > protein disulfide isomerase (LQY1) (1):
LOC104448144

Identifier: 18.12.2
Parent bin: Protein modification > cysteine disulfide formation
Child terms with annotated genes: Protein modification > cysteine disulfide formation > chloroplast > thiol-disulfide oxidoreductase (LTO1) (1); Protein modification > cysteine disulfide formation > chloroplast > protein disulfide isomerase (LQY1) (1)
